AGORA2 Pseudomonas nitroreducens HBP1: Vitamin B12 metabolism
Organism: Pseudomonas nitroreducens HBP1
34 reactions and 26 genes.
Reactions are grouped by the subsystem they have in other AGORA2 strains.

1. Cobinamide adenyltransferase (CBIAT), EC 2.5.1.17
   ATP + Cobinamide + proton ⇌ Adenosyl cobinamide + triphosphate(5-)  (cytoplasm)
   Genes: g.214879.CDS.1970 or g.214879.CDS.3687

2. Adenosyl cobinamide kinase (ADOCBIK), EC 2.7.1.156
   Adenosyl cobinamide + ATP → Adenosyl cobinamide phosphate + ADP + proton  (cytoplasm)
   Genes: g.214879.CDS.3295

3. Adenosyl cobinamide phosphate guanyltransferase (ACBIPGT), EC 2.7.1.156
   Adenosyl cobinamide phosphate + GTP + proton → Adenosine-GDP-cobinamide + Diphosphate  (cytoplasm)
   Genes: g.214879.CDS.3295

4. Adenosylcobalamin 5-phosphate synthase (ADOCBLS), EC 3.1.3.73
   Adenosine-GDP-cobinamide + N1-(alpha-D-ribosyl)-5,6-dimethylbenzimidazole → Adenosylcobalamin + GMP + proton  (cytoplasm)
   Genes: g.214879.CDS.3644

5. Adenosyl cobinamide kinase (GTP) (ADOCBIK2), EC 2.7.1.156
   Adenosyl cobinamide + GTP → Adenosyl cobinamide phosphate + GDP + proton  (cytoplasm)
   Genes: g.214879.CDS.3295

6. precorrin-2 C20-methyltransferase (CPC2MT), EC 2.1.1.130
   S-Adenosyl-L-methionine + cobalt-precorrin 2 → S-Adenosyl-L-homocysteine + cobalt-precorrin 3 + proton  (cytoplasm)
   Genes: g.214879.CDS.6272

7. S adenosyl L methionine precorrin 1 C methyltransferase (P1CM)
   S-Adenosyl-L-methionine + Precorrin 1 ⇌ S-Adenosyl-L-homocysteine + dihydrosirohydrochlorin  (cytoplasm)
   Genes: g.214879.CDS.4199 or g.214879.CDS.4484

8. S adenosyl L methionine uroporphyrinogen III C methyltransferase (UPP3MT3)
   S-Adenosyl-L-methionine + Uroporphyrinogen III ⇌ S-Adenosyl-L-homocysteine + proton + Precorrin 1  (cytoplasm)
   Genes: g.214879.CDS.4484 or g.214879.CDS.4199

9. precorrin-2 C20-methyltransferase (PC20M), EC 2.1.1.130
   S-Adenosyl-L-methionine + dihydrosirohydrochlorin → S-Adenosyl-L-homocysteine + proton + Precorrin 3 A  (cytoplasm)
   Genes: g.214879.CDS.6272

10. sirohydrochlorin dehydrogenase (NAD) (SHCHD2), EC 1.3.1.76, 2.1.1.107
   dihydrosirohydrochlorin + Nicotinamide adenine dinucleotide → proton + Nicotinamide adenine dinucleotide - reduced + sirohydrochlorin  (cytoplasm)

11. sirohydrochlorin ferrochelatase (SHCHF), EC 2.1.1.107, 1.3.1.76, 4.99.1.4
   Fe2+ + sirohydrochlorin → 3 proton + Siroheme  (cytoplasm)
   Genes: g.214879.CDS.4484

12. precorrin-3B C17-methyltransferase (CPC3MT), EC 2.1.1.131
   S-Adenosyl-L-methionine + cobalt-precorrin 3 → S-Adenosyl-L-homocysteine + cobalt-precorrin 4  (cytoplasm)
   Genes: g.214879.CDS.2816 or g.214879.CDS.6758

13. precorrin-4 C11-methyltransferase (CPC4MT), EC 2.1.1.133
   S-Adenosyl-L-methionine + cobalt-precorrin 4 → S-Adenosyl-L-homocysteine + cobalt-precorrin 5 + proton  (cytoplasm)
   Genes: g.214879.CDS.2455

14. Precorrin-5 C1-methyltransferase, step 1 (CPC5MT1)
   cobalt-precorrin 5 + Water → Acetaldehyde + Cobalt-precorrin-5b + proton  (cytoplasm)
   Genes: g.214879.CDS.2816 or g.214879.CDS.6758

15. Precorrin-5 C1-methyltransferase, step 2 (CPC5MT2)
   S-Adenosyl-L-methionine + Cobalt-precorrin-5b → S-Adenosyl-L-homocysteine + cobalt-precorrin 6  (cytoplasm)
   Genes: g.214879.CDS.6967

16. precorrin-6A reductase (CPC6R), EC 1.3.1.54
   cobalt-precorrin 6 + proton + Nicotinamide adenine dinucleotide phosphate - reduced → cobalt-dihydro-precorrin 6 + Nicotinamide adenine dinucleotide phosphate  (cytoplasm)
   Genes: g.214879.CDS.7040

17. precorrin-6Y C5,15-methyltransferase (decarboxylating) (CPC6MT), EC 2.1.1.132
   2 S-Adenosyl-L-methionine + cobalt-dihydro-precorrin 6 → 2 S-Adenosyl-L-homocysteine + Carbon dioxide + cobalt-precorrin 8 + proton  (cytoplasm)
   Genes: g.214879.CDS.7379

18. precorrin-8X methylmutase (CPC8MM), EC 5.4.1.2
   cobalt-precorrin 8 ⇌ Cobyrinate  (cytoplasm)
   Genes: g.214879.CDS.6337 or g.214879.CDS.475 or g.214879.CDS.215 or g.214879.CDS.731

19. Cob(II)yrinate a,c-diamide synthase (glutamine-hydrolysing) (CYRDAS), EC 6.3.1.-
   2 ATP + Cobyrinate + 2 L-glutamine + Water → 2 ADP + Cob(II)yrinate a,c diamide + 2 L-glutamate + proton + Diphosphate  (cytoplasm)
   Genes: g.214879.CDS.3786

20. cob(II)yrinic acid a,c-diamide reductase (CYRDAR), EC 1.16.8.1
   2 Cob(II)yrinate a,c diamide + Nicotinamide adenine dinucleotide - reduced → 2 Cob(I)yrinate a,c diamide + proton + Nicotinamide adenine dinucleotide  (cytoplasm)
   Genes: g.214879.CDS.2970

21. cob(I)yrinic acid a,c-diamide adenosyltransferase (CYRDAAT), EC 2.5.1.17
   ATP + Cob(I)yrinate a,c diamide + proton → Adenosyl cobyrinate diamide + triphosphate(5-)  (cytoplasm)
   Genes: g.214879.CDS.1970 or g.214879.CDS.3687

22. adenosylcobyric acid synthase (glutamine-hydrolysing) (ADCYRS), EC 6.3.5.10
   Adenosyl cobyrinate diamide + 4 ATP + 4 L-glutamine + 4 Water → adenosyl-cobyric acid + 4 ADP + 4 L-glutamate + 4 proton + 4 hydrogenphosphate  (cytoplasm)
   Genes: g.214879.CDS.3679

23. adenosylcobinamide-phosphate synthase (ADCPS1), EC 6.3.1.10
   adenosyl-cobyric acid + 1-Aminopropan-2-ol + ATP → Adenosyl cobinamide + ADP + proton + hydrogenphosphate  (cytoplasm)
   Genes: g.214879.CDS.3782

24. adenosylcobinamide-phosphate synthase (ADCPS2), EC 6.3.1.10
   adenosyl-cobyric acid + D-1-Aminopropan-2-ol O-phosphate + ATP → Adenosyl cobinamide phosphate + ADP + proton + hydrogenphosphate  (cytoplasm)
   Genes: g.214879.CDS.3782

25. Oxygen Independent coproporphyrinogen-III oxidase (CPPPGO2), EC 1.3.99.22
   2 S-Adenosyl-L-methionine + Coproporphyrinogen III → 2 Carbon dioxide + 2 5-Deoxyadenosine + 2 L-methionine + Protoporphyrinogen IX  (cytoplasm)
   Genes: g.214879.CDS.2823 or g.214879.CDS.2358

26. precorrin-3B C17-methyltransferase (PC17M), EC 2.1.1.131
   S-Adenosyl-L-methionine + Precorrin 3B → S-Adenosyl-L-homocysteine + 3 proton + Precorrin 4  (cytoplasm)
   Genes: g.214879.CDS.2816 or g.214879.CDS.6758

27. precorrin-4 C11-methyltransferase (PC11M), EC 2.1.1.133
   S-Adenosyl-L-methionine + Precorrin 4 → S-Adenosyl-L-homocysteine + proton + Precorrin 5  (cytoplasm)
   Genes: g.214879.CDS.2455

28. Precorrin 5 <=> Precorrin 6X (R05219), EC 2.1.1.152
   S-Adenosyl-L-methionine + Water + Precorrin 5 → Acetate + S-Adenosyl-L-homocysteine + proton + Precorrin 6A  (cytoplasm)
   Genes: g.214879.CDS.6215

29. precorrin-6A reductase (PC6AR), EC 1.3.1.54
   proton + Nicotinamide adenine dinucleotide phosphate - reduced + Precorrin 6A → Nicotinamide adenine dinucleotide phosphate + Precorrin 6B  (cytoplasm)
   Genes: g.214879.CDS.7040

30. precorrin-6Y C5,15-methyltransferase (decarboxylating) (PC6YM), EC 2.1.1.132
   2 S-Adenosyl-L-methionine + Precorrin 6B → 2 S-Adenosyl-L-homocysteine + Carbon dioxide + 2 proton + Precorrin 8  (cytoplasm)
   Genes: g.214879.CDS.7379 or g.214879.CDS.7379

31. precorrin-8X methylmutase (PC8XM), EC 5.4.1.2
   proton + Precorrin 8 → Hydrogenobyrinate  (cytoplasm)
   Genes: g.214879.CDS.6337 or g.214879.CDS.731 or g.214879.CDS.475 or g.214879.CDS.215

32. Hydrogenobyrinate  <=> Hydrogenobyrinate a,c diamide (R05224), EC 6.3.5.9, 6.3.5.11
   2 ATP + 2 L-glutamine + Water + Hydrogenobyrinate → 2 ADP + 2 L-glutamate + proton + Hydrogenobyrinate a,c diamide + Diphosphate  (cytoplasm)
   Genes: g.214879.CDS.3786

33. alpha-ribazole 5-phosphate phosphatase (RZ5PP), EC 3.1.3.-
   N1-(5-Phospho-alpha-D-ribosyl)-5,6-dimethylbenzimidazole + Water → hydrogenphosphate + N1-(alpha-D-ribosyl)-5,6-dimethylbenzimidazole  (cytoplasm)
   Genes: g.214879.CDS.3492

34. threonine-phosphate decarboxylase (THRPD), EC 4.1.1.81
   proton + L-Threonine O-3-phosphate → D-1-Aminopropan-2-ol O-phosphate + Carbon dioxide  (cytoplasm)
   Genes: g.214879.CDS.3484

Genes: g.214879.CDS.3295, g.214879.CDS.3782, g.214879.CDS.3679, g.214879.CDS.3644, g.214879.CDS.1970, g.214879.CDS.3687, g.214879.CDS.6272, g.214879.CDS.2816, g.214879.CDS.6758, g.214879.CDS.2455, g.214879.CDS.6967, g.214879.CDS.7379, g.214879.CDS.7040, g.214879.CDS.6337, g.214879.CDS.475, g.214879.CDS.215, g.214879.CDS.731, g.214879.CDS.2823, g.214879.CDS.2358, g.214879.CDS.2970, g.214879.CDS.3786, g.214879.CDS.4199, g.214879.CDS.4484, g.214879.CDS.6215, g.214879.CDS.3492, g.214879.CDS.3484